Organism: Nocardioides scoriae. Proteins placed by automatic annotation (unreviewed entries).

Other members. Genes: SAMN04488570_1948 (A0A1H1SG97)

Pathway: phytoene biosynthesis (carotenoid biosynthesis) in Nocardioides scoriae.
